A KEGG organism pathway
Organism: Hydrogenimonas thermophila (Prokaryotes > Bacteria > Campylobacterota > Hydrogenimonas)
Projected from a reference pathway through KEGG orthologs, so not all of it need apply to this organism.

Reaction sequence 1:
Step 1: Chorismate => 3-[(1-Carboxyvinyl)oxy]benzoate. Chorismate <=> 3-[(1-Carboxyvinyl)oxy]benzoate + H2O (R10666, EC 4.2.1.151). Catalysed by chorismate dehydratase: RZR91_01140.
Step 2: 3-[(1-Carboxyvinyl)oxy]benzoate => 6-Amino-6-deoxyfutalosine. S-Adenosyl-L-methionine + 3-[(1-Carboxyvinyl)oxy]benzoate + H2O <=> 6-Amino-6-deoxyfutalosine + L-Methionine + HCO3- (R10667, EC 2.5.1.120). Catalysed by aminodeoxyfutalosine synthase: mqnE (RZR91_09540).
Step 3: 6-Amino-6-deoxyfutalosine => Dehypoxanthine futalosine. 6-Amino-6-deoxyfutalosine + H2O <=> Dehypoxanthine futalosine + Adenine (R10668, EC 3.2.2.30). Catalysed by adenosylhomocysteine/aminodeoxyfutalosine nucleosidase: RZR91_04780.
Step 4: Dehypoxanthine futalosine => Cyclic dehypoxanthine futalosine. Dehypoxanthine futalosine + S-Adenosyl-L-methionine <=> Cyclic dehypoxanthine futalosine + 5'-Deoxyadenosine + L-Methionine (R08588, EC 1.21.98.1). Catalysed by cyclic dehypoxanthinyl futalosine synthase: RZR91_03285.
Step 5: Cyclic dehypoxanthine futalosine => 1,4-Dihydroxy-6-naphthoate. Cyclic dehypoxanthine futalosine <=> 1,4-Dihydroxy-6-naphthoate + Glycerone (R08589, EC 4.1.99.29). Catalysed by 5,8-dihydroxy-2-naphthoate synthase: RZR91_00445.

Further reactions:
* 4-Hydroxybenzoate + all-trans-Polyprenyl diphosphate => 4-Hydroxy-3-polyprenylbenzoate. all-trans-Polyprenyl diphosphate + 4-Hydroxybenzoate <=> 4-Hydroxy-3-polyprenylbenzoate + Diphosphate (R05000, EC 2.5.1.39). Catalysed by 4-hydroxybenzoate polyprenyltransferase: mqnP (RZR91_10700).
* 2-Methoxy-6-all-trans-polyprenyl-1,4-benzoquinol => 5-Methoxy-2-methyl-3-(all-trans-polyprenyl)benzene-1,4-diol. S-Adenosyl-L-methionine + 2-Methoxy-6-all-trans-polyprenyl-1,4-benzoquinol <=> S-Adenosyl-L-homocysteine + 5-Methoxy-2-methyl-3-(all-trans-polyprenyl)benzene-1,4-diol (R09737, EC 2.1.1.201). Catalysed by demethylmenaquinone methyltransferase / 2-methoxy-6-polyprenyl-1,4-benzoquinol methylase: ubiE (RZR91_02395).
* Demethylmenaquinol => Menaquinol. Demethylmenaquinol + S-Adenosyl-L-methionine <=> Menaquinol + S-Adenosyl-L-homocysteine (R09736, EC 2.1.1.163). Catalysed by demethylmenaquinone methyltransferase / 2-methoxy-6-polyprenyl-1,4-benzoquinol methylase: ubiE.
* 4-Hydroxy-3-polyprenylbenzoate => 2-Polyprenylphenol. 2-Polyprenylphenol + CO2 <=> 4-Hydroxy-3-polyprenylbenzoate (R04985, EC 4.1.1.98). Catalysed by 4-hydroxy-3-polyprenylbenzoate decarboxylase: RZR91_06225; flavin prenyltransferase: RZR91_06810.
* 6-Amino-6-deoxyfutalosine => Futalosine. 6-Amino-6-deoxyfutalosine + H2O <=> Futalosine + Ammonia (R10695, EC 3.5.4.40). Catalysed by aminodeoxyfutalosine deaminase: RZR91_02445.
* Phylloquinone => Phylloquinol. Phylloquinone + NADH + H+ <=> Phylloquinol + NAD+ (R03816, EC 1.6.5.2). Catalysed by NAD(P)H dehydrogenase (quinone): wrbA (RZR91_06765).
* Menaquinone => Menaquinol. Menaquinone + H+ + NADH <=> Menaquinol + NAD+ (R02964, EC 1.6.5.2). Catalysed by NAD(P)H dehydrogenase (quinone): wrbA.
* 2-Polyprenyl-6-methoxy-1,4-benzoquinone + S-Adenosyl-L-methionine <=> 2-Polyprenyl-3-methyl-6-methoxy-1,4-benzoquinone + S-Adenosyl-L-homocysteine (R08774). Catalysed by demethylmenaquinone methyltransferase / 2-methoxy-6-polyprenyl-1,4-benzoquinol methylase: ubiE.

The pathway described above: Ubiquinone and other terpenoid-quinone biosynthesis - Hydrogenimonas thermophila
KEGG pathway htm00130
Class: Metabolism > Metabolism of cofactors and vitamins

Modules complete in this genome:
* Menaquinone biosynthesis, modified futalosine pathway (M00931)
